trans, trans-farnesyl diphosphate biosynthesis

Organism: Streptococcus thermophilus CBC-S77
Source: Streptococcus_thermophilus_CBC_S77_PGDB PathoLogic 1.0 (computationally predicted pathway/genome database)

Identifier: PWY-5123
Synonyms: FPP biosynthesis
Pathway class: All-Trans-Farnesyl-PP-Biosynthesis
Evidence: computational

Reactions in order:
1. prenyl diphosphate + 3-methylbut-3-en-1-yl diphosphate => geranyl diphosphate + diphosphate (EC 2.5.1.1; GPPSYN-RXN)
   enzyme: Farnesyl diphosphate synthase, encoded by NDNNOAAD_01464
2. geranyl diphosphate + 3-methylbut-3-en-1-yl diphosphate => (2E,6E)-farnesyl diphosphate + diphosphate (EC 2.5.1.10; FPPSYN-RXN)
   enzyme: Farnesyl diphosphate synthase, encoded by NDNNOAAD_01464

Genes (1): NDNNOAAD_01464
